A KEGG organism pathway
Organism: Chondromyces crocatus (Prokaryotes > Bacteria > Myxococcota > Chondromyces)
Genes are placed on KEGG's reference pathway by orthology. The organism may not use every step.

[Reaction sequence 1 (genes listed for only part of it)]
(1) D-Glucose 1-phosphate => dTDP-glucose. dTTP + D-Glucose 1-phosphate <=> Diphosphate + dTDP-glucose (R02328, EC 2.7.7.24). Catalysed by glucose-1-phosphate thymidylyltransferase: rfbA (CMC5_012510).
(2) dTDP-glucose => dTDP-4-oxo-6-deoxy-D-glucose. dTDP-glucose <=> dTDP-4-oxo-6-deoxy-D-glucose + H2O (R06513, EC 4.2.1.46). Catalysed by dTDP-glucose 4,6-dehydratase: rfbB (CMC5_012520).
(3) dTDP-4-oxo-6-deoxy-D-glucose => dTDP-4-dehydro-beta-L-rhamnose. Reaction R06514. No gene is listed for this step.
(4) dTDP-4-dehydro-beta-L-rhamnose => dTDP-L-rhamnose. Reaction R02777. No gene is listed for this step.

[Compounds on the reference map, across all species]
D-Glucose 1-phosphate; dTDP-4-dehydro-beta-L-rhamnose; dTDP-glucose; dTDP-6-deoxy-beta-L-talose; dTDP-L-rhamnose; dTDP-4-amino-4,6-dideoxy-D-glucose; dTDP-D-glucuronate; dTDP-3,4-dioxo-2,6-dideoxy-D-glucose; dTDP-D-fucose; dTDP-4-dimethylamino-4,6-dideoxy-5-C-methyl-D-allose; dTDP-4-oxo-5-C-methyl-L-rhamnose; dTDP-4-amino-4,6-dideoxy-5-C-methyl-D-allose; dTDP-4-oxo-6-deoxy-D-glucose; dTDP-3-oxo-6-deoxy-D-glucose; dTDP-3-oxo-4,6-dideoxy-D-glucose; dTDP-3-amino-3,4,6-trideoxy-D-glucose; dTDP-D-desosamine; dTDP-6-deoxy-D-allose; dTDP-3-methyl-4-oxo-2,6-dideoxy-L-allose; dTDP-L-mycarose; Maltol; dTDP-L-megosamine; dTDP-L-olivose; dTDP-L-oleandrose; dTDP-4-oxo-2,6-dideoxy-D-glucose; dTDP-3-amino-3,6-dideoxy-D-glucose; dTDP-4-oxo-6-deoxy-D-allose; dTDP-4-oxo-2,6-dideoxy-L-mannose; dTDP-4-oxo-2,6-dideoxy-D-allose; dTDP-D-mycaminose; dTDP-3-amino-2,3,6-trideoxy-4-keto-D-glucose; dTDP-5-dimethyl-L-lyxose; dTDP-3-oxo-2,6-dideoxy-D-glucose; dTDP-2,6-dideoxy-D-kanosamine; dTDP-D-angolosamine; dTDP-4-oxo-2,3,6-trideoxy-D-glucose; dTDP-4-amino-2,3,4,6-tetradeoxy-D-glucose; dTDP-D-forosamine; dTDP-3-methyl-4-oxo-2,6-dideoxy-D-glucose; dTDP-3-amino-3,6-dideoxy-alpha-D-galactopyranose; dTDP-3-dimethylamino-3,6-dideoxy-alpha-D-galactopyranose; dTDP-3-dehydro-6-deoxy-alpha-D-galactopyranose; dTDP-3-acetamido-3,6-dideoxy-alpha-D-galactopyranose; dTDP-alpha-D-fucofuranose; dTDP-3-O-methyl-4-oxo-2,6-dideoxy-L-mannose; dTDP-3-N,N-dimethylamino-2,3,6-trideoxy-4-keto-D-glucose; dTDP-3-N,N-dimethylamino-4-oxo-2,3,6-trideoxy-L-allose; dTDP-4-hydroxyamino-4,6-dideoxy-alpha-D-glucose; dTDP-4-deoxy-4-thio-alpha-D-digitoxose; dTDP-3-O-methyl-beta-L-rhamnose; dTDP-4-oxo-alpha-D-xylose; dTDP-4-oxo-2-deoxy-alpha-D-pentos-2-ene; dTDP-4-oxo-2-deoxy-beta-L-xylose; dTDP-4-amino-2,4-dideoxy-beta-L-xylose; dTDP-4-methylamino-2,4-dideoxy-beta-L-xylose; dTDP-4-ethylamino-3-O-methyl-2,4-dideoxy-L-threo-pentopyranose; dTDP-3-methyl-4-oxo-alpha-D-ribopyranose; dTDP-madurosamine

Name of this pathway: Polyketide sugar unit biosynthesis - Chondromyces crocatus
KEGG pathway ccro00523
Class: Metabolism > Metabolism of terpenoids and polyketides

[Related pathways]
* Novobiocin biosynthesis; Amino sugar and nucleotide sugar metabolism; Streptomycin biosynthesis; Biosynthesis of enediyne antibiotics
